Organism: Phycicoccus duodecadis. Proteins placed by automatic annotation (unreviewed entries).

Sub-pathway: heme O from protoheme
Step 1 of 1: heme o synthase (EC 2.5.1.141). Genes: ctaB (ATL31_0042, A0A2N3YEK0)
  heme b + (2E,6E)-farnesyl diphosphate + H2O = Fe(II)-heme o + diphosphate [RHEA:28070]

Pathway: heme O biosynthesis (porphyrin-containing compound metabolism) in Phycicoccus duodecadis.
